AGORA2 Propionibacterium jensenii DSM 20535: Vitamin B12 metabolism
Organism: Propionibacterium jensenii DSM 20535
30 reactions and 21 genes.
Reactions are grouped by the subsystem they have in other AGORA2 strains.

- ATP + Cobinamide + H+ <=> Adenosyl cobinamide + triphosphate(5-) in the cytoplasm. Cobinamide adenyltransferase (EC 2.5.1.17), encoded by g.207245.CDS.399 or g.207245.CDS.306. MetaNetX MNXR81868.
- Adenosyl cobinamide + ATP => Adenosyl cobinamide phosphate + ADP + H+ in the cytoplasm. Adenosyl cobinamide kinase (EC 2.7.1.156), encoded by g.207245.CDS.457 or g.207245.CDS.1524 or g.207245.CDS.1172. MetaNetX MNXR81559.
- Adenosyl cobinamide phosphate + GTP + H+ => Adenosine-GDP-cobinamide + Diphosphate in the cytoplasm. Adenosyl cobinamide phosphate guanyltransferase (EC 2.7.1.156), encoded by g.207245.CDS.457. MetaNetX MNXR356.
- Adenosine-GDP-cobinamide + N1-(alpha-D-ribosyl)-5,6-dimethylbenzimidazole => Adenosylcobalamin + GMP + H+ in the cytoplasm. Adenosylcobalamin 5-phosphate synthase (EC 3.1.3.73), encoded by g.207245.CDS.886. MetaNetX MNXR81563.
- Adenosyl cobinamide + GTP => Adenosyl cobinamide phosphate + GDP + H+ in the cytoplasm. Adenosyl cobinamide kinase (GTP) (EC 2.7.1.156), encoded by g.207245.CDS.457 or g.207245.CDS.1172 or g.207245.CDS.1524. MetaNetX MNXR85460.
- S-Adenosyl-L-methionine + cobalt-precorrin 2 => S-Adenosyl-L-homocysteine + cobalt-precorrin 3 + H+ in the cytoplasm. precorrin-2 C20-methyltransferase (EC 2.1.1.130), encoded by g.207245.CDS.1028. MetaNetX MNXR82029.
- S-Adenosyl-L-methionine + Precorrin 1 <=> S-Adenosyl-L-homocysteine + dihydrosirohydrochlorin in the cytoplasm. S adenosyl L methionine precorrin 1 C methyltransferase, encoded by g.207245.CDS.2411 or g.207245.CDS.844 or g.207245.CDS.952. MetaNetX MNXR6043.
- S-Adenosyl-L-methionine + Uroporphyrinogen III <=> S-Adenosyl-L-homocysteine + H+ + Precorrin 1 in the cytoplasm. S adenosyl L methionine uroporphyrinogen III C methyltransferase, encoded by g.207245.CDS.2411 or g.207245.CDS.952 or g.207245.CDS.844. MetaNetX MNXR5475.
- S-Adenosyl-L-methionine + dihydrosirohydrochlorin => S-Adenosyl-L-homocysteine + H+ + Precorrin 3 A in the cytoplasm. precorrin-2 C20-methyltransferase (EC 2.1.1.130), encoded by g.207245.CDS.1028. MetaNetX MNXR4115.
- dihydrosirohydrochlorin + NAD+ => H+ + NADH + sirohydrochlorin in the cytoplasm. sirohydrochlorin dehydrogenase (NAD) (EC 1.3.1.76, 2.1.1.107), no gene assigned. MetaNetX MNXR69898.
- Fe2+ + sirohydrochlorin => 3 H+ + Siroheme in the cytoplasm. sirohydrochlorin ferrochelatase (EC 2.1.1.107, 1.3.1.76, 4.99.1.4), encoded by g.207245.CDS.1818 or g.207245.CDS.2411. MetaNetX MNXR69900.
- S-Adenosyl-L-methionine + cobalt-precorrin 3 => S-Adenosyl-L-homocysteine + cobalt-precorrin 4 in the cytoplasm. precorrin-3B C17-methyltransferase (EC 2.1.1.131), encoded by g.207245.CDS.2218. MetaNetX MNXR68567.
- S-Adenosyl-L-methionine + cobalt-precorrin 4 => S-Adenosyl-L-homocysteine + cobalt-precorrin 5 + H+ in the cytoplasm. precorrin-4 C11-methyltransferase (EC 2.1.1.133), encoded by g.207245.CDS.1150. MetaNetX MNXR68568.
- cobalt-precorrin 5 + H2O => Acetaldehyde + Cobalt-precorrin-5b + H+ in the cytoplasm. Precorrin-5 C1-methyltransferase, step 1, encoded by g.207245.CDS.2218. MetaNetX MNXR80323.
- cobalt-precorrin 6 + H+ + NADPH => cobalt-dihydro-precorrin 6 + NADP+ in the cytoplasm. precorrin-6A reductase (EC 1.3.1.54), encoded by g.207245.CDS.581. MetaNetX MNXR82030.
- 2 S-Adenosyl-L-methionine + cobalt-dihydro-precorrin 6 => 2 S-Adenosyl-L-homocysteine + CO2 + cobalt-precorrin 8 + H+ in the cytoplasm. precorrin-6Y C5,15-methyltransferase (decarboxylating) (EC 2.1.1.132), encoded by g.207245.CDS.623. MetaNetX MNXR71639.
- cobalt-precorrin 8 <=> Cobyrinate in the cytoplasm. precorrin-8X methylmutase (EC 5.4.1.2), encoded by g.207245.CDS.881 or g.207245.CDS.1866. MetaNetX MNXR82041.
- 2 ATP + Cobyrinate + 2 L-glutamine + H2O => 2 ADP + Cob(II)yrinate a,c diamide + 2 L-glutamate + H+ + Diphosphate in the cytoplasm. Cob(II)yrinate a,c-diamide synthase (glutamine-hydrolysing) (EC 6.3.1.-), encoded by g.207245.CDS.424. MetaNetX MNXR82083.
- ATP + Cob(I)yrinate a,c diamide + H+ => Adenosyl cobyrinate diamide + triphosphate(5-) in the cytoplasm. cob(I)yrinic acid a,c-diamide adenosyltransferase (EC 2.5.1.17), encoded by g.207245.CDS.399 or g.207245.CDS.306. MetaNetX MNXR82082.
- Adenosyl cobyrinate diamide + 4 ATP + 4 L-glutamine + 4 H2O => adenosyl-cobyric acid + 4 ADP + 4 L-glutamate + 4 H+ + 4 phosphate in the cytoplasm. adenosylcobyric acid synthase (glutamine-hydrolysing) (EC 6.3.5.10), encoded by g.207245.CDS.1080. MetaNetX MNXR81554.
- adenosyl-cobyric acid + 1-Aminopropan-2-ol + ATP => Adenosyl cobinamide + ADP + H+ + phosphate in the cytoplasm. adenosylcobinamide-phosphate synthase (EC 6.3.1.10), encoded by g.207245.CDS.1220. MetaNetX MNXR81553.
- adenosyl-cobyric acid + D-1-Aminopropan-2-ol O-phosphate + ATP => Adenosyl cobinamide phosphate + ADP + H+ + phosphate in the cytoplasm. adenosylcobinamide-phosphate synthase (EC 6.3.1.10), encoded by g.207245.CDS.1220. MetaNetX MNXR469.
- S-Adenosyl-L-methionine + Precorrin 3B => S-Adenosyl-L-homocysteine + 3 H+ + Precorrin 4 in the cytoplasm. precorrin-3B C17-methyltransferase (EC 2.1.1.131), encoded by g.207245.CDS.2218. MetaNetX MNXR4114.
- S-Adenosyl-L-methionine + Precorrin 4 => S-Adenosyl-L-homocysteine + H+ + Precorrin 5 in the cytoplasm. precorrin-4 C11-methyltransferase (EC 2.1.1.133), encoded by g.207245.CDS.1150. MetaNetX MNXR4113.
- S-Adenosyl-L-methionine + H2O + Precorrin 5 => Acetate + S-Adenosyl-L-homocysteine + H+ + Precorrin 6A in the cytoplasm. Precorrin 5 <=> Precorrin 6X (EC 2.1.1.152), encoded by g.207245.CDS.1030. MetaNetX MNXR4564.
- H+ + NADPH + Precorrin 6A => NADP+ + Precorrin 6B in the cytoplasm. precorrin-6A reductase (EC 1.3.1.54), encoded by g.207245.CDS.581. MetaNetX MNXR83575.
- 2 S-Adenosyl-L-methionine + Precorrin 6B => 2 S-Adenosyl-L-homocysteine + CO2 + 2 H+ + Precorrin 8 in the cytoplasm. precorrin-6Y C5,15-methyltransferase (decarboxylating) (EC 2.1.1.132), encoded by g.207245.CDS.623. MetaNetX MNXR82040.
- H+ + Precorrin 8 => Hydrogenobyrinate in the cytoplasm. precorrin-8X methylmutase (EC 5.4.1.2), encoded by g.207245.CDS.881 or g.207245.CDS.1866. MetaNetX MNXR83577.
- 2 ATP + 2 L-glutamine + H2O + Hydrogenobyrinate => 2 ADP + 2 L-glutamate + H+ + Hydrogenobyrinate a,c diamide + Diphosphate in the cytoplasm. Hydrogenobyrinate  <=> Hydrogenobyrinate a,c diamide (EC 6.3.5.9, 6.3.5.11), encoded by g.207245.CDS.424. MetaNetX MNXR69835.
- N1-(5-Phospho-alpha-D-ribosyl)-5,6-dimethylbenzimidazole + H2O => phosphate + N1-(alpha-D-ribosyl)-5,6-dimethylbenzimidazole in the cytoplasm. alpha-ribazole 5-phosphate phosphatase (EC 3.1.3.-), no gene assigned. MetaNetX MNXR4671.

Genes: g.207245.CDS.457, g.207245.CDS.1220, g.207245.CDS.1080, g.207245.CDS.1524, g.207245.CDS.1172, g.207245.CDS.886, g.207245.CDS.399, g.207245.CDS.306, g.207245.CDS.1028, g.207245.CDS.2218, g.207245.CDS.1150, g.207245.CDS.623, g.207245.CDS.581, g.207245.CDS.881, g.207245.CDS.1866, g.207245.CDS.424, g.207245.CDS.2411, g.207245.CDS.844, g.207245.CDS.952, g.207245.CDS.1030, g.207245.CDS.1818